Adenosylcobalamin biosynthesis in Neptunomonas japonica JAMM 1380

Class: Cofactor biosynthesis. Proteins placed by automatic annotation (unreviewed entries).

Sub-pathway: adenosylcobalamin from cob(II)yrinate a,c-diamide
Step 2 of 7: corrinoid adenosyltransferase (EC 2.5.1.17). Genes: cobO (NEJAP_1824, A0A7R6SVN9)
  2 cob(II)yrinate a,c diamide + reduced [electron-transfer flavoprotein] + 2 ATP = 2 adenosylcob(III)yrinate a,c-diamide + 2 triphosphate + oxidized [electron-transfer flavoprotein] + 3 H(+) [RHEA:11528]
  2 cob(II)alamin + reduced [electron-transfer flavoprotein] + 2 ATP = 2 adenosylcob(III)alamin + 2 triphosphate + oxidized [electron-transfer flavoprotein] + 3 H(+) [RHEA:28671]
Step 2 of 7: corrinoid adenosyltransferase (EC 2.5.1.17). Genes: NEJAP_2745 (A0A7R6PW43)
  2 cob(II)alamin + reduced [electron-transfer flavoprotein] + 2 ATP = 2 adenosylcob(III)alamin + 2 triphosphate + oxidized [electron-transfer flavoprotein] + 3 H(+) [RHEA:28671]
  2 cob(II)yrinate a,c diamide + reduced [electron-transfer flavoprotein] + 2 ATP = 2 adenosylcob(III)yrinate a,c-diamide + 2 triphosphate + oxidized [electron-transfer flavoprotein] + 3 H(+) [RHEA:11528]
Step 5 of 7: adenosylcobinamide-phosphate guanylyltransferase (EC 2.7.7.62); adenosylcobinamide kinase (EC 2.7.1.156). Genes: cobP (NEJAP_1829, A0A7R6P9L1)
  adenosylcob(III)inamide phosphate + GTP + H(+) = adenosylcob(III)inamide-GDP + diphosphate [RHEA:22712]
  adenosylcob(III)inamide + GTP = adenosylcob(III)inamide phosphate + GDP + H(+) [RHEA:15765]
  adenosylcob(III)inamide + ATP = adenosylcob(III)inamide phosphate + ADP + H(+) [RHEA:15769]
Step 7 of 7: adenosylcobinamide-GDP ribazoletransferase (EC 2.7.8.26). Genes: cobV (NEJAP_1832, A0A7R6PGI0)
  alpha-ribazole 5'-phosphate + adenosylcob(III)inamide-GDP = adenosylcob(III)alamin 5'-phosphate + GMP + H(+) [RHEA:23560]
  alpha-ribazole + adenosylcob(III)inamide-GDP = adenosylcob(III)alamin + GMP + H(+) [RHEA:16049]

Sub-pathway: precorrin-2 from uroporphyrinogen III
Step 1 of 1: uroporphyrinogen-III C-methyltransferase (EC 2.1.1.107); precorrin-2 dehydrogenase (EC 1.3.1.76); sirohydrochlorin ferrochelatase (EC 4.99.1.4). Genes: cysG (NEJAP_1035, A0A7R6PM70)
  uroporphyrinogen III + 2 S-adenosyl-L-methionine = precorrin-2 + 2 S-adenosyl-L-homocysteine + H(+) [RHEA:32459]
  precorrin-2 + NAD(+) = sirohydrochlorin + NADH + 2 H(+) [RHEA:15613]
  siroheme + 2 H(+) = sirohydrochlorin + Fe(2+) [RHEA:24360]

Not placed at a step:
Member: threonine-phosphate decarboxylase (EC 4.1.1.81). Genes: cobC1 (NEJAP_1827, A0A7R6SWJ2)
  O-phospho-L-threonine + H(+) = (R)-1-aminopropan-2-yl phosphate + CO2 [RHEA:11492]
Other members. Genes: cobQ (NEJAP_1828, A0A7R6P9L5), cbiB (NEJAP_1826, A0A7R6SVU7)
